Glyoxylate cycle in Nocardioides scoriae

Class: Carbohydrate metabolism. Proteins placed by automatic annotation (unreviewed entries).

Sub-pathway: (S)-malate from isocitrate
Step 2 of 2: malate synthase (EC 2.3.3.9). Genes: glcB (SAMN04488570_3560, A0A1H1XPR0)
  glyoxylate + acetyl-CoA + H2O = (S)-malate + CoA + H(+) [RHEA:18181]
